Thiamine metabolism - Borrelia sp. HM
KEGG pathway boq00730
Organism: Borrelia sp. HM (Prokaryotes > Bacteria > Spirochaetota > Borrelia)
Derived from the reference map by orthology, which does not show that the pathway is active here.
Class: Metabolism > Metabolism of cofactors and vitamins

Reactions
* Thiamin monophosphate => Thiamine. Thiamin monophosphate + H2O <=> Thiamine + Orthophosphate (R02135, EC 3.1.3.100). Catalysed by ribosome biogenesis GTPase / thiamine phosphate phosphatase: rsgA (BKFM_00104).
* Thiamin diphosphate => Thiamin monophosphate. Thiamin diphosphate + H2O <=> Thiamin monophosphate + Orthophosphate (R00615, EC 3.6.1.-). Catalysed by ribosome biogenesis GTPase / thiamine phosphate phosphatase: rsgA.
* Thiamin diphosphate => Thiamin triphosphate. Thiamin diphosphate + ADP <=> Thiamin triphosphate + AMP (R11319, EC 2.7.4.3). Catalysed by adenylate kinase: adk (BKFM_00412).
